Menaquinone biosynthesis in Micrococcus luteus NCTC 2665

Genome GCF_000023205.1 (Actinomycetota); 8 of 12 orthologous groups present.

- MenF, Isochorismate synthase (COG1169; EC 5.4.4.2): MLUT_RS22120 (WP_010079983.1, 414 aa)
  chorismate = isochorismate
- MenD, 2-succinyl-5-enolpyruvyl-6-hydroxy-3-cyclohexene-1-carboxylate synthase (COG1165; EC 2.2.1.9): MLUT_RS20355 (WP_012751050.1, 644 aa)
  isochorismate + 2-oxoglutarate + H(+) = 5-enolpyruvoyl-6-hydroxy-2-succinyl-cyclohex-3-ene-1-carboxylate + CO2
- MenH, 2-succinyl-6-hydroxy-2,4-cyclohexadiene-1-carboxylate synthase (COG0596; EC 4.2.99.20): MLUT_RS14855 (WP_010079170.1, 281 aa), MLUT_RS17765 (WP_010078607.1, 351 aa), MLUT_RS18130 (WP_010078536.1, 978 aa), MLUT_RS19325 (WP_010080526.1, 277 aa), MLUT_RS19455 (WP_029248324.1, 268 aa), MLUT_RS22805 (WP_010079845.1, 277 aa), MLUT_RS23515 (WP_196773865.1, 274 aa)
  5-enolpyruvoyl-6-hydroxy-2-succinyl-cyclohex-3-ene-1-carboxylate = (1R,6R)-6-hydroxy-2-succinyl-cyclohexa-2,4-diene-1-carboxylate + pyruvate
- MenE/FadK, O-succinylbenzoic acid-CoA ligase (COG0318; EC 6.2.1.26): MLUT_RS18130 (WP_010078536.1, 978 aa), MLUT_RS18715 (WP_041779784.1, 1335 aa), MLUT_RS20300 (WP_010080345.1, 592 aa), MLUT_RS20435 (WP_012751055.1, 393 aa), MLUT_RS21240 (WP_010080159.1, 533 aa), MLUT_RS22845 (WP_010079837.1, 500 aa)
  2-succinylbenzoate + ATP + CoA = 2-succinylbenzoyl-CoA + AMP + diphosphate
- MenB, 1,4-dihydroxy-2-naphthoyl-CoA synthase (COG0447; EC 4.1.3.36): MLUT_RS20425 (WP_010080319.1, 323 aa)
  2-succinylbenzoyl-CoA + H(+) = 1,4-dihydroxy-2-naphthoyl-CoA + H2O
- FadM, 1,4-dihydroxy-2-naphthoyl-CoA hydrolase (COG0824; EC 3.1.2.28): MLUT_RS13760 (WP_002853740.1, 148 aa), MLUT_RS21175 (WP_010080172.1, 193 aa), MLUT_RS22540 (WP_010079897.1, 151 aa)
  1,4-dihydroxy-2-naphthoyl-CoA + H2O = 1,4-dihydroxy-2-naphthoate + CoA + H(+)
- MenA, 1,4-dihydroxy-2-naphthoate polyprenyltransferase (COG1575; EC 2.5.1.74): MLUT_RS20440 (WP_010080316.1, 290 aa)
  an all-trans-polyprenyl diphosphate + 1,4-dihydroxy-2-naphthoate + H(+) = a 2-demethylmenaquinol + CO2 + diphosphate
- Add, 6-amino-6-deoxyfutalosine deaminase (COG1816; EC 3.5.4.40): MLUT_RS14030 (WP_010079334.1, 403 aa)
  6-amino-6-deoxyfutalosine + H2O + H(+) = futalosine + NH4(+)
Not found in this genome: MenC (COG1441), MqnA (COG1427), MtnN (COG0775), MqnD (COG2107)
